Coenzyme A biosynthesis in Thiobaca trueperi

Class: Cofactor biosynthesis. Proteins placed by automatic annotation (unreviewed entries).

Sub-pathway: CoA from (R)-pantothenate
Step 1 of 5: pantothenate kinase (EC 2.7.1.33). Genes: coaX (EDC35_10272, A0A4R3N3G0)
  (R)-pantothenate + ATP = (R)-4'-phosphopantothenate + ADP + H(+) [RHEA:16373]
Step 3 of 5: phosphopantothenoylcysteine decarboxylase (EC 4.1.1.36); phosphopantothenate--cysteine ligase (CTP) (EC 6.3.2.5). Genes: coaBC (EDC35_10331, A0A4R3N4B4)
  N-[(R)-4-phosphopantothenoyl]-L-cysteine + H(+) = (R)-4'-phosphopantetheine + CO2 [RHEA:16793]
  (R)-4'-phosphopantothenate + L-cysteine + CTP = N-[(R)-4-phosphopantothenoyl]-L-cysteine + CMP + diphosphate + H(+) [RHEA:19397]
Step 4 of 5: pantetheine-phosphate adenylyltransferase (EC 2.7.7.3). Genes: coaD (EDC35_106113, A0A4R3MXB7)
  (R)-4'-phosphopantetheine + ATP + H(+) = 3'-dephospho-CoA + diphosphate [RHEA:19801]
Step 5 of 5: dephospho-CoA kinase (EC 2.7.1.24). Genes: coaE (EDC35_103327, A0A4R3MZT7)
  3'-dephospho-CoA + ATP = ADP + CoA + H(+) [RHEA:18245]
